UDP-alpha-D-xylose biosynthesis in Nyctibius bracteatus

Class: Nucleotide-sugar biosynthesis. Proteins placed by automatic annotation (unreviewed entries).

Sub-pathway: UDP-alpha-D-xylose from UDP-alpha-D-glucuronate
Step 1 of 1: UDP-glucuronate decarboxylase (EC 4.1.1.35). Genes: Uxs1 (NYCBRA_R14693, A0A7K8TER0)
  UDP-alpha-D-glucuronate + H(+) = UDP-alpha-D-xylose + CO2 [RHEA:23916]
